Threonine biosynthesis in Thermosipho africanus TCF52B

Genome GCF_000021285.1 (Thermotogota); 1 of 3 orthologous groups present.

- ThrC, Threonine synthase (COG0498; EC 4.2.3.1): THA_RS05850 (WP_012580050.1, 475 aa), THA_RS08395 (WP_012580335.1, 403 aa)
  O-phospho-L-homoserine + H2O = L-threonine + phosphate
Not found in this genome: ThrB (COG0083), SrkA (COG2334)
